Adenosylcobalamin biosynthesis in Rhodovarius crocodyli

Class: Cofactor biosynthesis. Proteins placed by automatic annotation (unreviewed entries).

Sub-pathway: adenosylcobalamin from cob(II)yrinate a,c-diamide
Step 2 of 7: corrinoid adenosyltransferase (EC 2.5.1.17). Genes: EOD42_04935 (A0A437MP64)
  2 cob(II)alamin + reduced [electron-transfer flavoprotein] + 2 ATP = 2 adenosylcob(III)alamin + 2 triphosphate + oxidized [electron-transfer flavoprotein] + 3 H(+) [RHEA:28671]
  2 cob(II)yrinate a,c diamide + reduced [electron-transfer flavoprotein] + 2 ATP = 2 adenosylcob(III)yrinate a,c-diamide + 2 triphosphate + oxidized [electron-transfer flavoprotein] + 3 H(+) [RHEA:11528]
